LPS lipid A biosynthesis in Segatella hominis

Class: Bacterial outer membrane biogenesis. Proteins placed by automatic annotation (unreviewed entries).

Member: UDP-3-O-(3-hydroxymyristoyl)glucosamine N-acyltransferase (EC 2.3.1.191). Genes: lpxD (EXN75_02415, A0A4Y8VUF3)
  a UDP-3-O-[(3R)-3-hydroxyacyl]-alpha-D-glucosamine + a (3R)-hydroxyacyl-[ACP] = a UDP-2-N,3-O-bis[(3R)-3-hydroxyacyl]-alpha-D-glucosamine + holo-[ACP] + H(+) [RHEA:53836]
